PpGpp biosynthesis in Planosporangium flavigriseum

Class: Purine metabolism. Proteins placed by automatic annotation (unreviewed entries).

Sub-pathway: ppGpp from GTP
Step 1 of 2: GTP diphosphokinase (EC 2.7.6.5). Genes: relA (Pfl04_31420, A0A8J3LK79)
  GTP + ATP = guanosine 3'-diphosphate 5'-triphosphate + AMP [RHEA:22088]
